Zpz_sc03359.1.g00040.1.sm.mk targets (part 6 of 7)
Zoysia pacifica, PlantRegMap

Method: promoter motif matches that lie in conserved elements or pass the FunTFBS conservation filter

Targets with a motif in a conserved element, continued:
Zpz_sc00441.1.g00180.1.sm.mkhc, Zpz_sc00539.1.g00010.1.sm.mk, Zpz_sc03649.1.g00020.1.sm.mkhc, Zpz_sc01963.1.g00150.1.sm.mkhc, Zpz_sc03199.1.g00020.1.sm.mk, Zpz_sc00032.1.g00330.1.am.mk, Zpz_sc01578.1.g00010.1.sm.mk, Zpz_sc00251.1.g00170.1.sm.mkhc, Zpz_sc00346.1.g00160.1.sm.mk, Zpz_sc01536.1.g00120.1.sm.mkhc, Zpz_sc01482.1.g00010.1.am.mk, Zpz_sc00389.1.g00380.1.am.mkhc, Zpz_sc00522.1.g00020.1.sm.mk, Zpz_sc03412.1.g00010.1.am.mk, Zpz_sc01694.1.g00160.1.sm.mk, Zpz_sc01808.1.g00160.1.sm.mkhc, Zpz_sc00146.1.g00450.1.am.mk, Zpz_sc00097.1.g00560.1.sm.mkhc, Zpz_sc00854.1.g00230.1.am.mk, Zpz_sc01069.1.g00010.1.sm.mkhc, Zpz_sc02395.1.g00030.1.am.mkhc, Zpz_sc02310.1.g00040.1.sm.mk, Zpz_sc03033.1.g00030.1.sm.mkhc, Zpz_sc00445.1.g00250.1.sm.mk, Zpz_sc00069.1.g00560.1.sm.mk,
Zpz_sc00458.1.g00040.1.sm.mkhc, Zpz_sc00015.1.g00550.1.am.mk, Zpz_sc00007.1.g01680.1.sm.mkhc, Zpz_sc02372.1.g00020.1.am.mk, Zpz_sc02364.1.g00020.1.sm.mk, Zpz_sc05145.1.g00010.1.sm.mkhc, Zpz_sc00339.1.g00340.1.sm.mkhc, Zpz_sc03699.1.g00060.1.am.mk, Zpz_sc03825.1.g00040.1.sm.mkhc, Zpz_sc03914.1.g00040.1.am.mk, Zpz_sc00188.1.g00330.1.sm.mkhc, Zpz_sc00281.1.g00290.1.am.mk, Zpz_sc00121.1.g00280.1.am.mk, Zpz_sc00134.1.g00520.1.sm.mkhc, Zpz_sc00889.1.g00260.1.sm.mk, Zpz_sc01563.1.g00060.1.sm.mk, Zpz_sc01103.1.g00180.1.am.mkhc, Zpz_sc01217.1.g00010.1.sm.mkhc, Zpz_sc01879.1.g00040.1.sm.mkhc, Zpz_sc00280.1.g00040.1.am.mk, Zpz_sc00269.1.g00270.1.sm.mkhc, Zpz_sc01803.1.g00150.1.sm.mk, Zpz_sc03455.1.g00060.1.am.mk, Zpz_sc01614.1.g00110.1.sm.mk, Zpz_sc00361.1.g00080.1.sm.mkhc,
Zpz_sc00592.1.g00140.1.am.mk, Zpz_sc04109.1.g00040.1.am.mk, Zpz_sc02171.1.g00080.1.sm.mk, Zpz_sc01116.1.g00100.1.am.mkhc, Zpz_sc02168.1.g00090.1.sm.mkhc, Zpz_sc04550.1.g00010.1.sm.mkhc, Zpz_sc03824.1.g00060.1.am.mkhc, Zpz_sc02075.1.g00180.1.sm.mk, Zpz_sc00276.1.g00050.1.am.mk, Zpz_sc00077.1.g00170.1.sm.mk, Zpz_sc01068.1.g00060.1.sm.mkhc, Zpz_sc04293.1.g00010.1.am.mk, Zpz_sc01029.1.g00140.1.sm.mkhc, Zpz_sc02963.1.g00030.1.sm.mk, Zpz_sc00888.1.g00160.1.sm.mk, Zpz_sc01594.1.g00110.1.sm.mkhc, Zpz_sc00648.1.g00120.1.am.mk, Zpz_sc02955.1.g00020.1.am.mk, Zpz_sc01124.1.g00060.1.sm.mk, Zpz_sc02757.1.g00030.1.sm.mk, Zpz_sc00576.1.g00130.1.am.mkhc, Zpz_sc02587.1.g00090.1.sm.mk, Zpz_sc00747.1.g00100.1.sm.mk, Zpz_sc01226.1.g00070.1.sm.mk, Zpz_sc00631.1.g00300.1.sm.mkhc,
Zpz_sc00160.1.g00460.1.es.mkhc, Zpz_sc02301.1.g00030.1.sm.mk, Zpz_sc00543.1.g00130.1.am.mk, Zpz_sc00111.1.g00460.1.am.mk, Zpz_sc01413.1.g00020.1.sm.mk, Zpz_sc01430.1.g00120.1.am.mk, Zpz_sc01964.1.g00050.1.am.mk, Zpz_sc00188.1.g00410.1.sm.mk, Zpz_sc00931.1.g00120.1.am.mkhc, Zpz_sc02007.1.g00040.1.sm.mkhc, Zpz_sc03787.1.g00010.1.sm.mkhc, Zpz_sc00622.1.g00140.1.sm.mk, Zpz_sc03625.1.g00020.1.am.mk, Zpz_sc02100.1.g00060.1.am.mk, Zpz_sc02850.1.g00020.1.sm.mk, Zpz_sc00111.1.g00120.1.am.mk, Zpz_sc00579.1.g00040.1.sm.mk, Zpz_sc00307.1.g00200.1.am.mk, Zpz_sc00607.1.g00350.1.sm.mk, Zpz_sc02336.1.g00110.1.am.mk, Zpz_sc02458.1.g00090.1.am.mkhc, Zpz_sc01008.1.g00110.1.am.mk, Zpz_sc02607.1.g00050.1.sm.mkhc, Zpz_sc00831.1.g00060.1.sm.mkhc, Zpz_sc00013.1.g01380.1.am.mk,
Zpz_sc01021.1.g00100.1.sm.mkhc, Zpz_sc01720.1.g00140.1.sm.mkhc, Zpz_sc00857.1.g00220.1.sm.mkhc, Zpz_sc00484.1.g00090.1.am.mk, Zpz_sc00200.1.g00380.1.sm.mkhc, Zpz_sc03638.1.g00030.1.sm.mkhc, Zpz_sc00394.1.g00150.1.sm.mkhc, Zpz_sc00236.1.g00290.1.am.mk, Zpz_sc01892.1.g00030.1.sm.mk, Zpz_sc00888.1.g00180.1.sm.mk, Zpz_sc01990.1.g00110.1.sm.mkhc, Zpz_sc00840.1.g00030.1.sm.mk, Zpz_sc02837.1.g00040.1.sm.mkhc, Zpz_sc00105.1.g00060.1.sm.mk, Zpz_sc01425.1.g00220.1.sm.mkhc, Zpz_sc05037.1.g00030.1.sm.mk, Zpz_sc00084.1.g00370.1.es.mkhc, Zpz_sc00807.1.g00070.1.sm.mk, Zpz_sc00257.1.g00030.1.sm.mk, Zpz_sc01829.1.g00060.1.sm.mk, Zpz_sc00875.1.g00020.1.am.mk, Zpz_sc01012.1.g00140.1.am.mk, Zpz_sc00303.1.g00130.1.am.mk, Zpz_sc00632.1.g00040.1.sm.mk, Zpz_sc00406.1.g00080.1.sm.mk,
Zpz_sc00161.1.g00070.1.sm.mk, Zpz_sc00697.1.g00410.1.sm.mkhc, Zpz_sc01454.1.g00040.1.sm.mkhc, Zpz_sc00461.1.g00320.1.sm.mkhc, Zpz_sc02741.1.g00040.1.sm.mkhc, Zpz_sc00077.1.g00130.1.sm.mk, Zpz_sc00398.1.g00120.1.sm.mk, Zpz_sc00738.1.g00190.1.am.mk, Zpz_sc00001.1.g02550.1.sm.mkhc, Zpz_sc00188.1.g00420.1.am.mk, Zpz_sc00071.1.g00220.1.sm.mkhc, Zpz_sc04689.1.g00040.1.am.mk, Zpz_sc02250.1.g00030.1.sm.mkhc, Zpz_sc03114.1.g00040.1.am.mk, Zpz_sc04099.1.g00020.1.am.mk, Zpz_sc00897.1.g00120.1.sm.mk, Zpz_sc01212.1.g00150.1.am.mkhc, Zpz_sc00768.1.g00010.1.am.mk, Zpz_sc05112.1.g00010.1.am.mk, Zpz_sc01668.1.g00130.1.sm.mk, Zpz_sc04553.1.g00030.1.sm.mk, Zpz_sc02372.1.g00080.1.sm.mk, Zpz_sc01408.1.g00010.1.sm.mkhc, Zpz_sc02794.1.g00070.1.am.mk, Zpz_sc01919.1.g00180.1.sm.mk,
Zpz_sc00141.1.g00450.1.am.mk, Zpz_sc00556.1.g00050.1.sm.mkhc, Zpz_sc00090.1.g00420.1.am.mk, Zpz_sc03460.1.g00020.1.am.mkhc, Zpz_sc01410.1.g00020.1.am.mk, Zpz_sc01336.1.g00130.1.sm.mkhc, Zpz_sc04364.1.g00030.1.am.mkhc, Zpz_sc02368.1.g00130.1.am.mk, Zpz_sc00856.1.g00080.1.sm.mk, Zpz_sc03576.1.g00020.1.sm.mkhc, Zpz_sc01536.1.g00090.1.sm.mk, Zpz_sc01112.1.g00210.1.sm.mkhc, Zpz_sc00042.1.g00300.1.sm.mkhc, Zpz_sc00161.1.g00030.1.sm.mkhc, Zpz_sc00498.1.g00090.1.am.mk, Zpz_sc00370.1.g00240.1.am.mk, Zpz_sc01105.1.g00100.1.sm.mk, Zpz_sc01309.1.g00080.1.sm.mkhc, Zpz_sc00719.1.g00250.1.am.mk, Zpz_sc01525.1.g00150.1.sm.mkhc, Zpz_sc01055.1.g00180.1.am.mkhc, Zpz_sc01245.1.g00100.1.am.mk, Zpz_sc01220.1.g00070.1.am.mk, Zpz_sc00587.1.g00060.1.sm.mk, Zpz_sc03520.1.g00060.1.am.mk,
Zpz_sc03281.1.g00070.1.am.mk, Zpz_sc02540.1.g00010.1.am.mk, Zpz_sc00115.1.g00400.1.sm.mkhc, Zpz_sc00360.1.g00100.1.sm.mkhc, Zpz_sc01948.1.g00010.1.sm.mk, Zpz_sc00062.1.g00090.1.am.mk, Zpz_sc01947.1.g00060.1.sm.mkhc, Zpz_sc00353.1.g00040.1.am.mk, Zpz_sc01126.1.g00070.1.sm.mkhc, Zpz_sc00358.1.g00230.1.sm.mkhc, Zpz_sc01126.1.g00320.1.sm.mk, Zpz_sc00553.1.g00030.1.sm.mk, Zpz_sc02012.1.g00150.1.sm.mk, Zpz_sc00411.1.g00040.1.am.mk, Zpz_sc00998.1.g00230.1.am.mk, Zpz_sc03582.1.g00100.1.am.mk, Zpz_sc00854.1.g00340.1.am.mk, Zpz_sc01882.1.g00110.1.sm.mkhc, Zpz_sc03037.1.g00010.1.sm.mkhc, Zpz_sc04642.1.g00010.1.am.mk, Zpz_sc00614.1.g00250.1.am.mk, Zpz_sc02717.1.g00100.1.am.mk, Zpz_sc00899.1.g00200.1.sm.mkhc, Zpz_sc00077.1.g00120.1.sm.mkhc, Zpz_sc00090.1.g00380.1.sm.mkhc,
Zpz_sc00314.1.g00140.1.sm.mk, Zpz_sc01526.1.g00010.1.am.mk, Zpz_sc00523.1.g00140.1.am.mk, Zpz_sc00419.1.g00010.1.am.mk, Zpz_sc02611.1.g00010.1.am.mk, Zpz_sc01944.1.g00050.1.sm.mkhc, Zpz_sc00029.1.g00340.1.am.mk, Zpz_sc00764.1.g00090.1.sm.mkhc, Zpz_sc00145.1.g00410.1.am.mk, Zpz_sc01700.1.g00100.1.am.mk, Zpz_sc00013.1.g00020.1.sm.mkhc, Zpz_sc00694.1.g00110.1.sm.mkhc, Zpz_sc01843.1.g00110.1.am.mk, Zpz_sc02281.1.g00100.1.am.mkhc, Zpz_sc02537.1.g00010.1.sm.mk, Zpz_sc00033.1.g00640.1.am.mk, Zpz_sc00702.1.g00060.1.am.mk, Zpz_sc03332.1.g00010.1.am.mk, Zpz_sc00050.1.g00640.1.am.mk, Zpz_sc02509.1.g00090.1.am.mk, Zpz_sc00947.1.g00060.1.sm.mkhc, Zpz_sc03497.1.g00020.1.am.mk, Zpz_sc02057.1.g00040.1.sm.mk, Zpz_sc00412.1.g00330.1.am.mkhc, Zpz_sc04707.1.g00050.1.am.mk,
Zpz_sc00814.1.g00160.1.am.mkhc, Zpz_sc01211.1.g00130.1.sm.mk, Zpz_sc00598.1.g00150.1.sm.mk, Zpz_sc00003.1.g01120.1.sm.mkhc, Zpz_sc00132.1.g00590.1.am.mk, Zpz_sc01314.1.g00140.1.am.mk, Zpz_sc00117.1.g00100.1.sm.mkhc, Zpz_sc00607.1.g00090.1.sm.mkhc, Zpz_sc00809.1.g00150.1.sm.mkhc, Zpz_sc01976.1.g00020.1.am.mkhc, Zpz_sc04560.1.g00040.1.am.mk, Zpz_sc00684.1.g00090.1.sm.mkhc, Zpz_sc04956.1.g00040.1.sm.mk, Zpz_sc01115.1.g00100.1.sm.mk, Zpz_sc00517.1.g00140.1.sm.mk, Zpz_sc01443.1.g00120.1.sm.mk, Zpz_sc00339.1.g00350.1.am.mk, Zpz_sc00358.1.g00100.1.sm.mkhc, Zpz_sc01789.1.g00120.1.sm.mk, Zpz_sc00088.1.g00350.1.am.mk, Zpz_sc00281.1.g00250.1.am.mk, Zpz_sc02361.1.g00030.1.sm.mk, Zpz_sc00957.1.g00060.1.sm.mk, Zpz_sc00889.1.g00370.1.sm.mk, Zpz_sc01668.1.g00030.1.sm.mk,
Zpz_sc00187.1.g00650.1.am.mk, Zpz_sc02913.1.g00040.1.sm.mk, Zpz_sc00856.1.g00310.1.sm.mk, Zpz_sc00857.1.g00200.1.am.mk, Zpz_sc00034.1.g00640.1.sm.mkhc, Zpz_sc00363.1.g00410.1.sm.mk, Zpz_sc00465.1.g00200.1.sm.mk, Zpz_sc00957.1.g00150.1.sm.mkhc, Zpz_sc00092.1.g00470.1.am.mkhc, Zpz_sc00620.1.g00070.1.am.mk, Zpz_sc00208.1.g00120.1.sm.mkhc, Zpz_sc01089.1.g00080.1.sm.mk, Zpz_sc00899.1.g00030.1.sm.mkhc, Zpz_sc00034.1.g00280.1.sm.mkhc, Zpz_sc02409.1.g00060.1.am.mk, Zpz_sc01770.1.g00020.1.sm.mk, Zpz_sc00213.1.g00100.1.sm.mkhc, Zpz_sc00991.1.g00120.1.sm.mk, Zpz_sc04043.1.g00060.1.am.mk, Zpz_sc01299.1.g00130.1.sm.mk, Zpz_sc00817.1.g00260.1.am.mk, Zpz_sc00035.1.g00600.1.sm.mk, Zpz_sc00068.1.g00510.1.am.mk, Zpz_sc00517.1.g00080.1.am.mk, Zpz_sc02447.1.g00100.1.sm.mk,
Zpz_sc03570.1.g00010.1.sm.mkhc, Zpz_sc01826.1.g00010.1.sm.mkhc, Zpz_sc00115.1.g00620.1.sm.mkhc, Zpz_sc00274.1.g00110.1.am.mkhc, Zpz_sc00717.1.g00190.1.am.mk, Zpz_sc00266.1.g00160.1.sm.mk, Zpz_sc02507.1.g00040.1.sm.mkhc, Zpz_sc00419.1.g00210.1.sm.mk, Zpz_sc00336.1.g00030.1.sm.mk, Zpz_sc00221.1.g00270.1.sm.mkhc, Zpz_sc04528.1.g00020.1.sm.mk, Zpz_sc00351.1.g00320.1.sm.mk, Zpz_sc01682.1.g00090.1.am.mk, Zpz_sc00227.1.g00470.1.am.mk, Zpz_sc00406.1.g00360.1.sm.mkhc, Zpz_sc00033.1.g00240.1.sm.mk, Zpz_sc02088.1.g00100.1.sm.mkhc, Zpz_sc00150.1.g00390.1.am.mk, Zpz_sc02600.1.g00080.1.sm.mkhc, Zpz_sc00539.1.g00100.1.am.mk, Zpz_sc01331.1.g00150.1.sm.mk, Zpz_sc03597.1.g00010.1.am.mk, Zpz_sc00089.1.g00090.1.am.mkhc, Zpz_sc01159.1.g00100.1.am.mk, Zpz_sc00289.1.g00350.1.sm.mkhc,
Zpz_sc03365.1.g00060.1.am.mk, Zpz_sc02252.1.g00010.1.am.mk, Zpz_sc00346.1.g00420.1.sm.mkhc, Zpz_sc01201.1.g00030.1.sm.mkhc, Zpz_sc02932.1.g00030.1.sm.mk, Zpz_sc01683.1.g00170.1.es.mkhc, Zpz_sc03711.1.g00070.1.sm.mkhc, Zpz_sc01687.1.g00140.1.sm.mkhc, Zpz_sc03639.1.g00010.1.sm.mk, Zpz_sc00109.1.g00010.1.sm.mkhc, Zpz_sc02946.1.g00020.1.am.mk, Zpz_sc00972.1.g00070.1.sm.mk, Zpz_sc00077.1.g00860.1.am.mk, Zpz_sc00060.1.g00670.1.am.mk, Zpz_sc00095.1.g00610.1.sm.mk, Zpz_sc01771.1.g00040.1.sm.mk, Zpz_sc04738.1.g00030.1.am.mkhc, Zpz_sc00727.1.g00180.1.sm.mkhc, Zpz_sc00260.1.g00190.1.am.mk, Zpz_sc03944.1.g00070.1.sm.mkhc, Zpz_sc00857.1.g00100.1.sm.mkhc, Zpz_sc02056.1.g00020.1.sm.mkhc, Zpz_sc00049.1.g00250.1.am.mk, Zpz_sc01310.1.g00100.1.am.mkhc, Zpz_sc02090.1.g00040.1.sm.mkhc,
Zpz_sc00091.1.g00100.1.am.mk, Zpz_sc00811.1.g00220.1.sm.mkhc, Zpz_sc03901.1.g00020.1.sm.mk, Zpz_sc00445.1.g00290.1.am.mk, Zpz_sc02924.1.g00050.1.sm.mk, Zpz_sc00361.1.g00410.1.am.mk, Zpz_sc00298.1.g00220.1.sm.mkhc, Zpz_sc00496.1.g00220.1.sm.mkhc, Zpz_sc00236.1.g00070.1.am.mk, Zpz_sc00013.1.g01020.1.sm.mk, Zpz_sc01657.1.g00150.1.sm.mkhc, Zpz_sc00261.1.g00540.1.sm.mkhc, Zpz_sc00918.1.g00250.1.sm.mk, Zpz_sc00277.1.g00430.1.sm.mkhc, Zpz_sc00725.1.g00080.1.am.mk, Zpz_sc01023.1.g00050.1.sm.mkhc, Zpz_sc00553.1.g00250.1.sm.mk, Zpz_sc00209.1.g00240.1.sm.mk, Zpz_sc01211.1.g00110.1.sm.mk, Zpz_sc01078.1.g00050.1.am.mk, Zpz_sc00420.1.g00010.1.sm.mkhc, Zpz_sc02495.1.g00030.1.sm.mkhc, Zpz_sc02229.1.g00100.1.am.mk, Zpz_sc00123.1.g00200.1.sm.mk, Zpz_sc00013.1.g00590.1.sm.mkhc,
Zpz_sc00086.1.g00750.1.am.mk, Zpz_sc01871.1.g00160.1.sm.mkhc, Zpz_sc00001.1.g00760.1.sm.mkhc, Zpz_sc02378.1.g00040.1.am.mk, Zpz_sc00803.1.g00110.1.sm.mkhc, Zpz_sc01417.1.g00030.1.sm.mk, Zpz_sc00206.1.g00500.1.am.mk, Zpz_sc01370.1.g00060.1.sm.mkhc, Zpz_sc00050.1.g00810.1.am.mk, Zpz_sc01602.1.g00230.1.am.mk, Zpz_sc00309.1.g00030.1.sm.mkhc, Zpz_sc01010.1.g00030.1.am.mk, Zpz_sc00476.1.g00130.1.sm.mk, Zpz_sc00358.1.g00250.1.sm.mkhc, Zpz_sc02826.1.g00020.1.sm.mkhc, Zpz_sc00111.1.g00230.1.am.mk, Zpz_sc00234.1.g00140.1.sm.mkhc, Zpz_sc00838.1.g00310.1.am.mk, Zpz_sc00215.1.g00130.1.sm.mk, Zpz_sc01385.1.g00080.1.am.mk, Zpz_sc00733.1.g00210.1.am.mk, Zpz_sc04772.1.g00030.1.am.mk, Zpz_sc02236.1.g00100.1.am.mk, Zpz_sc01369.1.g00140.1.sm.mkhc, Zpz_sc00767.1.g00070.1.am.mk,
Zpz_sc00034.1.g00030.1.sm.mk, Zpz_sc00068.1.g00520.1.sm.mk, Zpz_sc01222.1.g00190.1.sm.mkhc, Zpz_sc00692.1.g00030.1.am.mkhc, Zpz_sc00327.1.g00240.1.sm.mkhc, Zpz_sc00372.1.g00120.1.sm.mkhc, Zpz_sc00046.1.g00690.1.sm.mkhc, Zpz_sc01086.1.g00170.1.am.mkhc, Zpz_sc00034.1.g00450.1.am.mkhc, Zpz_sc01032.1.g00100.1.sm.mk, Zpz_sc00246.1.g00290.1.am.mk, Zpz_sc03399.1.g00030.1.sm.mk, Zpz_sc03651.1.g00040.1.sm.mk, Zpz_sc00069.1.g00640.1.sm.mk, Zpz_sc00121.1.g00270.1.am.mk, Zpz_sc01482.1.g00200.1.sm.mkhc, Zpz_sc00171.1.g00100.1.sm.mkhc, Zpz_sc00682.1.g00120.1.sm.mkhc, Zpz_sc01067.1.g00210.1.am.mk, Zpz_sc02118.1.g00020.1.am.mkhc, Zpz_sc00227.1.g00150.1.sm.mkhc, Zpz_sc00946.1.g00020.1.am.mk, Zpz_sc01708.1.g00030.1.am.mk, Zpz_sc01705.1.g00050.1.sm.mk, Zpz_sc00579.1.g00340.1.am.mk,
Zpz_sc00375.1.g00030.1.am.mk, Zpz_sc00537.1.g00040.1.sm.mk, Zpz_sc01047.1.g00130.1.sm.mkhc, Zpz_sc00986.1.g00060.1.am.mk, Zpz_sc02465.1.g00010.1.am.mk, Zpz_sc01046.1.g00070.1.am.mk, Zpz_sc01223.1.g00050.1.am.mk, Zpz_sc01919.1.g00070.1.sm.mkhc, Zpz_sc00358.1.g00320.1.sm.mk, Zpz_sc01314.1.g00190.1.sm.mk, Zpz_sc01660.1.g00080.1.sm.mkhc, Zpz_sc00200.1.g00440.1.sm.mkhc, Zpz_sc03102.1.g00030.1.am.mkhc, Zpz_sc01562.1.g00080.1.am.mk, Zpz_sc00243.1.g00180.1.sm.mk, Zpz_sc01633.1.g00040.1.am.mk, Zpz_sc00987.1.g00110.1.sm.mk, Zpz_sc03007.1.g00120.1.am.mk, Zpz_sc02142.1.g00030.1.sm.mkhc, Zpz_sc00399.1.g00090.1.am.mkhc, Zpz_sc04491.1.g00010.1.sm.mk, Zpz_sc00035.1.g00260.1.sm.mk, Zpz_sc01710.1.g00100.1.am.mk, Zpz_sc01494.1.g00130.1.sm.mkhc, Zpz_sc00849.1.g00130.1.sm.mk,
Zpz_sc01023.1.g00030.1.sm.mkhc, Zpz_sc00772.1.g00010.1.am.mk, Zpz_sc00110.1.g00610.1.am.mkhc, Zpz_sc00461.1.g00040.1.sm.mkhc, Zpz_sc00148.1.g00460.1.sm.mkhc, Zpz_sc01375.1.g00050.1.am.mkhc, Zpz_sc01916.1.g00060.1.sm.mkhc, Zpz_sc02597.1.g00090.1.am.mk, Zpz_sc01312.1.g00150.1.sm.mk, Zpz_sc01722.1.g00050.1.am.mkhc, Zpz_sc01071.1.g00150.1.am.mk, Zpz_sc00853.1.g00060.1.am.mk, Zpz_sc00103.1.g00630.1.sm.mkhc, Zpz_sc00279.1.g00020.1.sm.mk, Zpz_sc02688.1.g00070.1.sm.mkhc, Zpz_sc02954.1.g00020.1.am.mk, Zpz_sc00001.1.g02970.1.sm.mkhc, Zpz_sc00168.1.g00030.1.sm.mkhc, Zpz_sc01403.1.g00030.1.am.mk, Zpz_sc00550.1.g00160.1.sm.mk, Zpz_sc00652.1.g00310.1.sm.mkhc, Zpz_sc01150.1.g00080.1.sm.mkhc, Zpz_sc01381.1.g00220.1.sm.mk, Zpz_sc00150.1.g00470.1.am.mk, Zpz_sc00580.1.g00260.1.sm.mkhc,
Zpz_sc00912.1.g00140.1.sm.mkhc, Zpz_sc01707.1.g00060.1.am.mkhc, Zpz_sc00187.1.g00390.1.sm.mkhc, Zpz_sc02963.1.g00040.1.sm.mkhc, Zpz_sc00730.1.g00090.1.am.mkhc, Zpz_sc00603.1.g00110.1.am.mk, Zpz_sc00412.1.g00070.1.sm.mkhc, Zpz_sc02953.1.g00020.1.es.mkhc, Zpz_sc00580.1.g00060.1.sm.mkhc, Zpz_sc02378.1.g00100.1.am.mk, Zpz_sc01721.1.g00150.1.am.mk, Zpz_sc00220.1.g00340.1.am.mk, Zpz_sc01322.1.g00190.1.am.mkhc, Zpz_sc00072.1.g00270.1.am.mkhc, Zpz_sc00002.1.g01220.1.sm.mk, Zpz_sc03498.1.g00020.1.am.mk, Zpz_sc02310.1.g00020.1.sm.mkhc, Zpz_sc03371.1.g00060.1.sm.mk, Zpz_sc01164.1.g00150.1.sm.mkhc, Zpz_sc00725.1.g00280.1.sm.mkhc, Zpz_sc01412.1.g00060.1.sm.mkhc, Zpz_sc00058.1.g00110.1.sm.mkhc, Zpz_sc01915.1.g00010.1.sm.mkhc, Zpz_sc01648.1.g00070.1.sm.mk, Zpz_sc01302.1.g00040.1.am.mkhc,
Zpz_sc00647.1.g00010.1.sm.mkhc, Zpz_sc02089.1.g00050.1.sm.mk, Zpz_sc01046.1.g00060.1.sm.mkhc, Zpz_sc00196.1.g00330.1.am.mk, Zpz_sc00418.1.g00160.1.sm.mkhc, Zpz_sc01746.1.g00050.1.am.mk, Zpz_sc00237.1.g00080.1.am.mk, Zpz_sc00438.1.g00260.1.es.mkhc, Zpz_sc01479.1.g00180.1.sm.mkhc, Zpz_sc00393.1.g00090.1.am.mkhc, Zpz_sc00120.1.g00370.1.am.mk, Zpz_sc00410.1.g00300.1.am.mk, Zpz_sc01269.1.g00050.1.am.mk, Zpz_sc00339.1.g00110.1.sm.mkhc, Zpz_sc01431.1.g00110.1.sm.mk, Zpz_sc01486.1.g00010.1.sm.mkhc, Zpz_sc00532.1.g00400.1.sm.mk, Zpz_sc01426.1.g00050.1.am.mkhc, Zpz_sc00030.1.g00440.1.am.mk, Zpz_sc00782.1.g00190.1.am.mk, Zpz_sc00007.1.g01430.1.sm.mk, Zpz_sc01489.1.g00200.1.am.mk, Zpz_sc00206.1.g00130.1.am.mk, Zpz_sc02471.1.g00020.1.es.mkhc, Zpz_sc00782.1.g00200.1.am.mk,
Zpz_sc04300.1.g00030.1.am.mk, Zpz_sc00001.1.g00730.1.sm.mkhc, Zpz_sc00382.1.g00110.1.sm.mkhc, Zpz_sc03211.1.g00060.1.sm.mkhc, Zpz_sc00421.1.g00390.1.sm.mkhc, Zpz_sc01221.1.g00220.1.sm.mk, Zpz_sc03669.1.g00030.1.am.mkhc, Zpz_sc01727.1.g00080.1.sm.mk, Zpz_sc00006.1.g00600.1.am.mk, Zpz_sc04764.1.g00020.1.sm.mkhc, Zpz_sc01770.1.g00130.1.sm.mkhc, Zpz_sc02646.1.g00030.1.am.mk, Zpz_sc00901.1.g00030.1.am.mk, Zpz_sc04438.1.g00020.1.sm.mk, Zpz_sc00581.1.g00030.1.sm.mkhc, Zpz_sc01112.1.g00020.1.sm.mk, Zpz_sc02627.1.g00070.1.sm.mkhc, Zpz_sc02037.1.g00090.1.sm.mk, Zpz_sc00124.1.g00180.1.sm.mk, Zpz_sc02982.1.g00020.1.sm.mkhc, Zpz_sc02025.1.g00030.1.am.mk, Zpz_sc00697.1.g00420.1.sm.mkhc, Zpz_sc00425.1.g00030.1.am.mk, Zpz_sc00084.1.g00010.1.am.mk, Zpz_sc01042.1.g00260.1.sm.mk,
Zpz_sc02677.1.g00030.1.am.mkhc, Zpz_sc00259.1.g00080.1.sm.mk, Zpz_sc04679.1.g00010.1.sm.mk, Zpz_sc01731.1.g00020.1.am.mk, Zpz_sc02816.1.g00040.1.sm.mkhc, Zpz_sc00426.1.g00340.1.am.mk, Zpz_sc02717.1.g00010.1.am.mk, Zpz_sc00003.1.g00190.1.am.mk, Zpz_sc00022.1.g00740.1.sm.mkhc, Zpz_sc00435.1.g00220.1.sm.mk, Zpz_sc00086.1.g00080.1.sm.mk, Zpz_sc01112.1.g00010.1.am.mk, Zpz_sc04861.1.g00010.1.am.mkhc, Zpz_sc00858.1.g00020.1.sm.mkhc, Zpz_sc00029.1.g00620.1.sm.mkhc, Zpz_sc00112.1.g00080.1.am.mk, Zpz_sc01241.1.g00170.1.am.mk, Zpz_sc00122.1.g00180.1.am.mk, Zpz_sc00927.1.g00250.1.sm.mk, Zpz_sc00637.1.g00110.1.sm.mk, Zpz_sc00231.1.g00170.1.sm.mk, Zpz_sc00106.1.g00090.1.am.mk, Zpz_sc00104.1.g00550.1.am.mk, Zpz_sc02214.1.g00020.1.sm.mk, Zpz_sc00029.1.g00600.1.sm.mkhc,
Zpz_sc00284.1.g00050.1.sm.mk, Zpz_sc00865.1.g00090.1.sm.mk, Zpz_sc00143.1.g00190.1.sm.mk, Zpz_sc00077.1.g00070.1.am.mk, Zpz_sc00192.1.g00050.1.sm.mk, Zpz_sc00004.1.g00590.1.am.mk, Zpz_sc01045.1.g00360.1.am.mk, Zpz_sc02138.1.g00060.1.sm.mkhc, Zpz_sc01028.1.g00110.1.sm.mkhc, Zpz_sc00476.1.g00100.1.sm.mk, Zpz_sc00712.1.g00120.1.am.mkhc, Zpz_sc01041.1.g00170.1.am.mk, Zpz_sc00080.1.g00270.1.sm.mk, Zpz_sc02788.1.g00050.1.sm.mkhc, Zpz_sc00802.1.g00230.1.sm.mkhc, Zpz_sc00391.1.g00120.1.sm.mkhc, Zpz_sc01966.1.g00110.1.am.mk, Zpz_sc00342.1.g00030.1.sm.mk, Zpz_sc03700.1.g00010.1.sm.mkhc, Zpz_sc00053.1.g00620.1.am.mk, Zpz_sc00966.1.g00200.1.sm.mk, Zpz_sc00665.1.g00290.1.sm.mkhc, Zpz_sc01521.1.g00070.1.sm.mkhc, Zpz_sc00245.1.g00050.1.sm.mk, Zpz_sc01025.1.g00010.1.am.mk,
Zpz_sc00001.1.g00210.1.sm.mkhc, Zpz_sc03702.1.g00020.1.sm.mkhc, Zpz_sc00294.1.g00210.1.am.mkhc, Zpz_sc01046.1.g00050.1.am.mk, Zpz_sc02102.1.g00070.1.sm.mkhc, Zpz_sc01047.1.g00060.1.sm.mkhc, Zpz_sc00391.1.g00140.1.am.mk, Zpz_sc00419.1.g00190.1.sm.mkhc, Zpz_sc01272.1.g00220.1.sm.mk, Zpz_sc02495.1.g00070.1.sm.mk, Zpz_sc01350.1.g00230.1.sm.mk, Zpz_sc01833.1.g00020.1.sm.mkhc, Zpz_sc00814.1.g00030.1.am.mk, Zpz_sc01721.1.g00140.1.sm.mkhc, Zpz_sc04426.1.g00030.1.am.mkhc, Zpz_sc03786.1.g00020.1.am.mk, Zpz_sc03052.1.g00030.1.sm.mkhc, Zpz_sc00232.1.g00360.1.sm.mkhc, Zpz_sc00017.1.g00060.1.sm.mk, Zpz_sc00358.1.g00170.1.sm.mkhc, Zpz_sc02153.1.g00140.1.sm.mkhc, Zpz_sc00365.1.g00050.1.sm.mkhc, Zpz_sc00443.1.g00170.1.sm.mkhc, Zpz_sc00068.1.g00030.1.sm.mkhc, Zpz_sc01935.1.g00020.1.am.mk,
Zpz_sc00373.1.g00130.1.sm.mk, Zpz_sc02862.1.g00020.1.sm.mk, Zpz_sc02927.1.g00030.1.am.mk, Zpz_sc02694.1.g00090.1.am.mk, Zpz_sc00045.1.g00110.1.sm.mk, Zpz_sc00444.1.g00180.1.am.mk, Zpz_sc00851.1.g00220.1.sm.mkhc, Zpz_sc04131.1.g00020.1.sm.mk, Zpz_sc01150.1.g00110.1.sm.mkhc, Zpz_sc03089.1.g00010.1.sm.mkhc, Zpz_sc00707.1.g00060.1.sm.mkhc, Zpz_sc00029.1.g00950.1.sm.mkhc, Zpz_sc03783.1.g00060.1.sm.mk, Zpz_sc01269.1.g00200.1.am.mk, Zpz_sc00113.1.g00180.1.am.mkhc, Zpz_sc00998.1.g00280.1.am.mk, Zpz_sc01224.1.g00160.1.am.mk, Zpz_sc02157.1.g00040.1.sm.mkhc, Zpz_sc00165.1.g00190.1.sm.mkhc, Zpz_sc00281.1.g00390.1.am.mk, Zpz_sc03728.1.g00040.1.am.mk, Zpz_sc03730.1.g00020.1.sm.mkhc, Zpz_sc00998.1.g00220.1.sm.mk, Zpz_sc00180.1.g00220.1.am.mkhc, Zpz_sc01101.1.g00220.1.sm.mk,
Zpz_sc00631.1.g00260.1.sm.mkhc, Zpz_sc00027.1.g00860.1.am.mk, Zpz_sc01056.1.g00050.1.sm.mkhc, Zpz_sc00365.1.g00260.1.sm.mk, Zpz_sc00015.1.g00340.1.sm.mkhc, Zpz_sc00181.1.g00340.1.am.mk, Zpz_sc00709.1.g00050.1.am.mk, Zpz_sc03477.1.g00060.1.sm.mk, Zpz_sc00013.1.g01450.1.sm.mkhc, Zpz_sc01244.1.g00080.1.am.mk, Zpz_sc00697.1.g00240.1.sm.mkhc, Zpz_sc05109.1.g00030.1.am.mkhc, Zpz_sc04352.1.g00010.1.sm.mkhc, Zpz_sc02695.1.g00040.1.am.mk, Zpz_sc00201.1.g00010.1.sm.mk, Zpz_sc00357.1.g00170.1.sm.mk, Zpz_sc00702.1.g00100.1.am.mk, Zpz_sc00120.1.g00080.1.am.mk, Zpz_sc00713.1.g00230.1.am.mk, Zpz_sc00240.1.g00080.1.sm.mk, Zpz_sc01308.1.g00020.1.sm.mkhc, Zpz_sc00007.1.g01110.1.am.mk, Zpz_sc03501.1.g00080.1.sm.mk, Zpz_sc04438.1.g00030.1.am.mk, Zpz_sc00036.1.g00120.1.sm.mkhc,
Zpz_sc00206.1.g00170.1.sm.mkhc, Zpz_sc00394.1.g00230.1.sm.mk, Zpz_sc02452.1.g00020.1.sm.mkhc, Zpz_sc00829.1.g00130.1.sm.mkhc, Zpz_sc03640.1.g00070.1.sm.mk, Zpz_sc04638.1.g00010.1.sm.mkhc, Zpz_sc00621.1.g00170.1.sm.mk, Zpz_sc00315.1.g00310.1.am.mk, Zpz_sc00243.1.g00100.1.am.mk, Zpz_sc04311.1.g00080.1.sm.mkhc, Zpz_sc01132.1.g00090.1.sm.mkhc, Zpz_sc00032.1.g00830.1.am.mk, Zpz_sc01785.1.g00160.1.am.mk, Zpz_sc00485.1.g00030.1.am.mk, Zpz_sc00111.1.g00390.1.sm.mkhc, Zpz_sc01422.1.g00190.1.sm.mkhc, Zpz_sc00579.1.g00210.1.am.mk, Zpz_sc00309.1.g00050.1.am.mk, Zpz_sc00714.1.g00250.1.sm.mkhc, Zpz_sc01893.1.g00170.1.sm.mk, Zpz_sc01397.1.g00040.1.sm.mkhc, Zpz_sc02083.1.g00080.1.sm.mkhc, Zpz_sc00001.1.g03010.1.sm.mkhc, Zpz_sc00055.1.g00740.1.sm.mkhc, Zpz_sc00970.1.g00170.1.sm.mkhc,
Zpz_sc01189.1.g00070.1.sm.mk, Zpz_sc00792.1.g00060.1.sm.mk, Zpz_sc00351.1.g00020.1.sm.mk, Zpz_sc00809.1.g00100.1.sm.mk, Zpz_sc00198.1.g00100.1.sm.mk, Zpz_sc02569.1.g00010.1.am.mk, Zpz_sc04214.1.g00010.1.am.mk, Zpz_sc00598.1.g00250.1.sm.mkhc, Zpz_sc01098.1.g00200.1.sm.mk, Zpz_sc00358.1.g00440.1.sm.mkhc, Zpz_sc01855.1.g00070.1.am.mk, Zpz_sc01454.1.g00140.1.sm.mkhc, Zpz_sc02556.1.g00030.1.sm.mk, Zpz_sc02872.1.g00020.1.am.mkhc, Zpz_sc00525.1.g00100.1.sm.mkhc, Zpz_sc02786.1.g00040.1.sm.mk, Zpz_sc02362.1.g00140.1.sm.mk, Zpz_sc00040.1.g00130.1.sm.mkhc, Zpz_sc00526.1.g00060.1.sm.mkhc, Zpz_sc00349.1.g00280.1.sm.mkhc, Zpz_sc00787.1.g00060.1.es.mkhc, Zpz_sc02219.1.g00030.1.sm.mkhc, Zpz_sc00466.1.g00280.1.am.mk, Zpz_sc01720.1.g00020.1.am.mkhc, Zpz_sc00277.1.g00090.1.sm.mkhc,
Zpz_sc01299.1.g00170.1.sm.mk, Zpz_sc01305.1.g00020.1.es.mkhc, Zpz_sc00900.1.g00180.1.am.mkhc, Zpz_sc05096.1.g00030.1.sm.mk, Zpz_sc01476.1.g00060.1.sm.mk, Zpz_sc04056.1.g00020.1.sm.mkhc, Zpz_sc01092.1.g00190.1.sm.mk, Zpz_sc00115.1.g00230.1.am.mk, Zpz_sc01668.1.g00210.1.am.mk, Zpz_sc00730.1.g00270.1.am.mk, Zpz_sc01559.1.g00010.1.am.mk, Zpz_sc03939.1.g00010.1.am.mk, Zpz_sc02254.1.g00150.1.am.mk, Zpz_sc00003.1.g00410.1.am.mk, Zpz_sc00690.1.g00260.1.sm.mk, Zpz_sc00121.1.g00400.1.sm.mkhc, Zpz_sc01384.1.g00080.1.sm.mkhc, Zpz_sc01310.1.g00030.1.sm.mkhc, Zpz_sc00411.1.g00090.1.am.mk, Zpz_sc00020.1.g01180.1.sm.mk, Zpz_sc01436.1.g00020.1.sm.mkhc, Zpz_sc00121.1.g00430.1.sm.mkhc, Zpz_sc00027.1.g00080.1.sm.mkhc, Zpz_sc00617.1.g00030.1.am.mk, Zpz_sc00064.1.g00440.1.am.mkhc,
Zpz_sc00258.1.g00230.1.sm.mkhc, Zpz_sc05075.1.g00020.1.am.mk, Zpz_sc00347.1.g00050.1.am.mkhc, Zpz_sc02764.1.g00080.1.am.mk, Zpz_sc00309.1.g00450.1.sm.mkhc, Zpz_sc00986.1.g00280.1.am.mk, Zpz_sc00001.1.g01800.1.am.mk, Zpz_sc03732.1.g00050.1.am.mk, Zpz_sc00563.1.g00170.1.am.mk, Zpz_sc00374.1.g00190.1.sm.mkhc, Zpz_sc00161.1.g00220.1.sm.mkhc, Zpz_sc01662.1.g00140.1.am.mk, Zpz_sc00121.1.g00120.1.sm.mk, Zpz_sc00550.1.g00220.1.am.mkhc, Zpz_sc01944.1.g00030.1.sm.mkhc, Zpz_sc00508.1.g00020.1.sm.mk, Zpz_sc00088.1.g00230.1.sm.mkhc, Zpz_sc01027.1.g00180.1.sm.mkhc, Zpz_sc00015.1.g00480.1.sm.mk, Zpz_sc00547.1.g00090.1.sm.mkhc, Zpz_sc02617.1.g00080.1.am.mk, Zpz_sc02688.1.g00050.1.sm.mk, Zpz_sc00161.1.g00140.1.am.mkhc, Zpz_sc02874.1.g00060.1.sm.mkhc, Zpz_sc01074.1.g00210.1.am.mk,
Zpz_sc00448.1.g00220.1.sm.mk, Zpz_sc00132.1.g00110.1.am.mk, Zpz_sc03640.1.g00060.1.sm.mkhc, Zpz_sc01032.1.g00110.1.sm.mkhc, Zpz_sc00134.1.g00740.1.am.mk, Zpz_sc01146.1.g00220.1.am.mk, Zpz_sc00007.1.g01510.1.sm.mkhc, Zpz_sc00309.1.g00250.1.am.mk, Zpz_sc00245.1.g00190.1.sm.mkhc, Zpz_sc00644.1.g00200.1.am.mkhc, Zpz_sc00309.1.g00460.1.sm.mk, Zpz_sc01459.1.g00010.1.sm.mkhc, Zpz_sc00025.1.g00190.1.sm.mkhc, Zpz_sc01790.1.g00040.1.am.mk, Zpz_sc02498.1.g00020.1.am.mk, Zpz_sc02998.1.g00040.1.am.mk, Zpz_sc00550.1.g00200.1.sm.mkhc, Zpz_sc00121.1.g00560.1.sm.mkhc, Zpz_sc00687.1.g00350.1.sm.mkhc, Zpz_sc00110.1.g00390.1.am.mk, Zpz_sc01957.1.g00050.1.sm.mk, Zpz_sc01012.1.g00150.1.am.mk, Zpz_sc02182.1.g00050.1.sm.mkhc, Zpz_sc00880.1.g00120.1.sm.mk, Zpz_sc02144.1.g00190.1.am.mk,
Zpz_sc02003.1.g00010.1.am.mk, Zpz_sc01034.1.g00110.1.sm.mkhc, Zpz_sc00017.1.g00100.1.sm.mk, Zpz_sc02515.1.g00050.1.sm.mkhc, Zpz_sc00375.1.g00020.1.sm.mkhc, Zpz_sc00013.1.g00100.1.sm.mkhc, Zpz_sc00018.1.g00420.1.am.mk, Zpz_sc00931.1.g00210.1.am.mk, Zpz_sc00779.1.g00100.1.sm.mkhc, Zpz_sc00452.1.g00300.1.sm.mkhc, Zpz_sc01454.1.g00190.1.sm.mk, Zpz_sc04569.1.g00020.1.am.mk, Zpz_sc00192.1.g00340.1.am.mk, Zpz_sc00090.1.g00580.1.am.mk, Zpz_sc00159.1.g00090.1.sm.mkhc, Zpz_sc01241.1.g00050.1.sm.mk, Zpz_sc04822.1.g00020.1.sm.mk, Zpz_sc02997.1.g00040.1.sm.mkhc, Zpz_sc00036.1.g00270.1.sm.mkhc, Zpz_sc01329.1.g00090.1.sm.mk, Zpz_sc03513.1.g00020.1.es.mkhc, Zpz_sc00717.1.g00240.1.sm.mkhc, Zpz_sc01020.1.g00080.1.am.mk, Zpz_sc00013.1.g00710.1.sm.mkhc, Zpz_sc00957.1.g00210.1.sm.mkhc,
Zpz_sc05476.1.g00010.1.sm.mk, Zpz_sc00011.1.g00600.1.am.mk, Zpz_sc04016.1.g00050.1.sm.mkhc, Zpz_sc01676.1.g00120.1.sm.mkhc, Zpz_sc00024.1.g00240.1.sm.mk, Zpz_sc00880.1.g00050.1.sm.mkhc, Zpz_sc00142.1.g00720.1.am.mk, Zpz_sc00077.1.g00390.1.am.mkhc, Zpz_sc01618.1.g00190.1.sm.mkhc, Zpz_sc04086.1.g00020.1.sm.mkhc, Zpz_sc00524.1.g00190.1.sm.mkhc, Zpz_sc00084.1.g00020.1.am.mk, Zpz_sc00196.1.g00340.1.am.mk, Zpz_sc03594.1.g00030.1.am.mk, Zpz_sc00086.1.g00700.1.sm.mkhc, Zpz_sc01705.1.g00030.1.sm.mk, Zpz_sc03988.1.g00070.1.sm.mk, Zpz_sc01588.1.g00050.1.sm.mk, Zpz_sc01963.1.g00160.1.sm.mkhc, Zpz_sc00251.1.g00110.1.am.mkhc, Zpz_sc01546.1.g00080.1.sm.mkhc, Zpz_sc00103.1.g00160.1.sm.mkhc, Zpz_sc01251.1.g00190.1.sm.mk, Zpz_sc00916.1.g00040.1.sm.mk, Zpz_sc00779.1.g00060.1.sm.mk,
Zpz_sc04553.1.g00020.1.am.mk, Zpz_sc02584.1.g00030.1.sm.mkhc, Zpz_sc01825.1.g00090.1.sm.mkhc, Zpz_sc01084.1.g00160.1.am.mk, Zpz_sc00896.1.g00110.1.sm.mkhc, Zpz_sc01697.1.g00100.1.sm.mkhc, Zpz_sc00030.1.g00430.1.am.mk, Zpz_sc00598.1.g00270.1.sm.mkhc, Zpz_sc00585.1.g00250.1.sm.mkhc, Zpz_sc05076.1.g00030.1.am.mk, Zpz_sc01047.1.g00140.1.am.mk, Zpz_sc00998.1.g00080.1.am.mk, Zpz_sc01158.1.g00180.1.sm.mkhc, Zpz_sc00177.1.g00150.1.sm.mkhc, Zpz_sc00895.1.g00080.1.sm.mkhc, Zpz_sc02066.1.g00070.1.sm.mkhc, Zpz_sc00236.1.g00370.1.am.mk, Zpz_sc03748.1.g00020.1.sm.mk, Zpz_sc00103.1.g00150.1.sm.mk, Zpz_sc04905.1.g00050.1.am.mk, Zpz_sc00815.1.g00070.1.sm.mkhc, Zpz_sc00003.1.g01300.1.sm.mkhc, Zpz_sc00703.1.g00100.1.am.mk, Zpz_sc00373.1.g00190.1.sm.mkhc, Zpz_sc00315.1.g00390.1.sm.mkhc,
Zpz_sc00778.1.g00140.1.sm.mkhc, Zpz_sc01154.1.g00200.1.am.mk, Zpz_sc00351.1.g00330.1.am.mkhc, Zpz_sc01013.1.g00120.1.sm.mkhc, Zpz_sc00279.1.g00360.1.am.mk, Zpz_sc02446.1.g00130.1.es.mkhc, Zpz_sc00030.1.g00730.1.am.mk, Zpz_sc01055.1.g00200.1.sm.mkhc, Zpz_sc00811.1.g00150.1.sm.mk, Zpz_sc03825.1.g00020.1.am.mk, Zpz_sc00521.1.g00430.1.sm.mk, Zpz_sc03307.1.g00050.1.am.mk, Zpz_sc02421.1.g00110.1.am.mk, Zpz_sc02678.1.g00090.1.sm.mk, Zpz_sc02010.1.g00100.1.sm.mkhc, Zpz_sc03849.1.g00010.1.sm.mkhc, Zpz_sc00476.1.g00190.1.sm.mkhc, Zpz_sc00309.1.g00040.1.am.mk, Zpz_sc00495.1.g00490.1.sm.mkhc, Zpz_sc00029.1.g00400.1.sm.mkhc, Zpz_sc03360.1.g00080.1.am.mk, Zpz_sc01647.1.g00030.1.sm.mkhc, Zpz_sc00130.1.g00140.1.sm.mk, Zpz_sc02317.1.g00140.1.am.mk, Zpz_sc00778.1.g00100.1.am.mk,
Zpz_sc00381.1.g00180.1.sm.mkhc, Zpz_sc00171.1.g00180.1.am.mk, Zpz_sc02509.1.g00130.1.am.mk, Zpz_sc00046.1.g00740.1.sm.mk, Zpz_sc00263.1.g00050.1.am.mk, Zpz_sc01591.1.g00150.1.sm.mkhc, Zpz_sc01602.1.g00150.1.es.mkhc, Zpz_sc01360.1.g00040.1.am.mk, Zpz_sc00115.1.g00310.1.sm.mkhc, Zpz_sc00069.1.g00090.1.am.mk, Zpz_sc00893.1.g00180.1.sm.mk, Zpz_sc00438.1.g00150.1.sm.mkhc, Zpz_sc00796.1.g00040.1.am.mkhc, Zpz_sc00809.1.g00110.1.am.mk, Zpz_sc00433.1.g00190.1.sm.mkhc, Zpz_sc03564.1.g00020.1.am.mk, Zpz_sc00121.1.g00260.1.sm.mk, Zpz_sc04088.1.g00020.1.am.mk, Zpz_sc02037.1.g00010.1.sm.mk, Zpz_sc00164.1.g00410.1.sm.mk, Zpz_sc00121.1.g00130.1.am.mkhc, Zpz_sc00563.1.g00030.1.am.mk, Zpz_sc00942.1.g00020.1.am.mk, Zpz_sc00499.1.g00240.1.sm.mkhc, Zpz_sc01871.1.g00110.1.sm.mkhc
